# Multi-process regulation > Programmed Cell Death (PCD) system > suppressor (BI-1)

Organism: Chenopodium quinoa
Source: MapMan bin assignment (MapMan store resource 546)

Genes assigned to this bin (2):
- aur62007154-ra
- aur62018857-ra

Identifier: 27.2.3
Parent bin: Multi-process regulation > Programmed Cell Death (PCD) system
